One subsystem of Gut microbiome atlas model msp_1840, a genome-scale metabolic model of unclassified Clostridiales Family XIII. Incertae Sedis (metagenomic species pangenome msp_1840): 15 reactions.
The model file names no subsystems; reactions are grouped by the subsystem or pathway that their identifiers have in BiGG, VMH, KEGG or MetaCyc, so a group may be only a fragment of its pathway.

- 2 NAD + CoA + Mevalonic acid <=> 2 NADH + 2 H+ + HMG-CoA in the cytosol. (R)-Mevalonate:NAD+ oxidoreductase (CoA-acetylating) (EC 1.1.1.88), no gene assigned.
- ATP + 5-phosphomevalonate <=> ADP + 5-diphosphomevalonate in the cytosol. ATP:(R)-5-phosphomevalonate phosphotransferase (EC 2.7.4.2), no gene assigned.
- ATP + 5-diphosphomevalonate => ADP + Phosphate + CO2 + Isopentenyldiphosphate in the cytosol. ATP:(R)-5-diphosphomevalonate carboxy-lyase (dehydrating) (EC 4.1.1.33), no gene assigned.
- Isopentenyldiphosphate <=> DMAPP in the cytosol. Isopentenyl-diphosphate delta3-delta2-isomerase (EC 5.3.3.2), no gene assigned.
- Isopentenyldiphosphate + DMAPP => PPi + Geranyldiphosphate in the cytosol. Dimethylallyl-diphosphate:isopentenyl-diphosphate (EC 2.5.1.1, 2.5.1.10, 2.5.1.29), no gene assigned.
- Isopentenyldiphosphate + Geranyldiphosphate => PPi + Farnesyldiphosphate in the cytosol. Geranyl-diphosphate:isopentenyl-diphosphate geranyltrans-transferase (EC 2.5.1.1, 2.5.1.10, 2.5.1.29), no gene assigned.
- Isopentenyldiphosphate + Farnesyldiphosphate => PPi + Geranylgeranyl diphosphate in the cytosol. trans,trans-Farnesyl-diphosphate:isopentenyl-diphosphate (EC 2.5.1.29), no gene assigned.
- 7 Isopentenyldiphosphate + Farnesyldiphosphate => 7 PPi + all trans Decaprenyl diphosphate in the cytosol. decaprenyl synthase (EC 2.5.1.91), no gene assigned.
- 7 Isopentenyldiphosphate + trans,trans,cis-Geranylgeranyl diphosphate => 7 PPi + Bactoprenyl diphosphate in the cytosol. di-trans,poly-cis-Decaprenyl-diphosphate:isopentenyl-diphosphate (EC 2.5.1.31), no gene assigned.
- CTP + 2-C-methyl-D-erythritol4-phosphate <=> PPi + 4--cytidine5-diphospho-2-C-methyl-D-erythritol in the cytosol. CTP: 2-C-Methyl-D-erythritol 4-phosphate cytidylyltransferase (EC 2.7.7.60), no gene assigned.
- ATP + 4--cytidine5-diphospho-2-C-methyl-D-erythritol <=> ADP + 2-phospho-4--cytidine5-diphospho-2-C-methyl-D-erythritol in the cytosol. ATP: 4-(Cytidine 5'-diphospho)-2-C-methyl-D-erythritol (EC 2.7.1.148), no gene assigned.
- CMP + 2-C-methyl-D-erythritol2-4-cyclodiphosphate => 2-phospho-4--cytidine5-diphospho-2-C-methyl-D-erythritol in the cytosol. 2-Phospho-4-(cytidine 5'-diphospho)-2-C-methyl-D-erythritol (EC 4.6.1.12), no gene assigned.
- 2-C-methyl-D-erythritol2-4-cyclodiphosphate + 2 Reducedferredoxin <=> H2O + 1-Hydroxy-2-methyl-2-butenyl 4-diphosphate + 2 Oxidizedferredoxin in the cytosol. (E)-4-hydroxy-3-methylbut-2-en-1-yl-diphosphate:oxidized ferredoxinoxidoreductase (hydrating) (EC 1.17.7.1), no gene assigned.
- NADPH + H+ + 1-Hydroxy-2-methyl-2-butenyl 4-diphosphate => H2O + NADP + Isopentenyldiphosphate in the cytosol. isopentenyl-diphosphate:NAD(P)+ oxidoreductase (EC 1.17.1.2), no gene assigned.
- NADH + H+ + 1-Hydroxy-2-methyl-2-butenyl 4-diphosphate => H2O + NAD + DMAPP in the cytosol. 1-hydroxy-2-methyl-2-(E)-butenyl 4-diphosphate reductase (dmpp) (EC 1.17.1.2), no gene assigned.

Subsystem: Terpenoid backbone biosynthesis